GDP-L-fucose biosynthesis via de novo pathway in Streptomyces marianii

Class: Nucleotide-sugar biosynthesis. Proteins placed by automatic annotation (unreviewed entries).

Sub-pathway: GDP-L-fucose from GDP-alpha-D-mannose
Step 2 of 2: GDP-L-fucose synthase (EC 1.1.1.271). Genes: fcl (FEF34_06885, A0A5R9E3S5), fcl (FEF34_33300, A0A5R9EHA0)
  GDP-beta-L-fucose + NADP(+) = GDP-4-dehydro-alpha-D-rhamnose + NADPH + H(+) [RHEA:18885]
